(R)-mevalonate degradation in Myxococcus stipitatus DSM 14675

Class: Metabolic intermediate metabolism. Proteins placed by automatic annotation (unreviewed entries).

Sub-pathway: (S)-3-hydroxy-3-methylglutaryl-CoA from (R)-mevalonate
Step 1 of 1: hydroxymethylglutaryl-CoA reductase (EC 1.1.1.88). Genes: MYSTI_05245 (L7UCB2), MYSTI_05505 (L7UGV1)
  (R)-mevalonate + 2 NAD(+) + CoA = (3S)-3-hydroxy-3-methylglutaryl-CoA + 2 NADH + 2 H(+) [RHEA:14833]
